# Secondary metabolism > terpenoids > methylerythritol phosphate (MEP) pathway > 1-deoxy-D-xylulose 5-phosphate synthase (DXS)

Organism: Chlamydomonas reinhardtii
Source: MapMan bin assignment (PLAZA 5.0)

Genes assigned to this bin (1):
- CHLRE_07g356350v5 (uncharacterized protein)

Identifier: 9.1.2.2
Parent bin: Secondary metabolism > terpenoids > methylerythritol phosphate (MEP) pathway
